Cysteine and methionine metabolism in unclassified Atopobiaceae (metagenomic species pangenome msp_1142)
Subsystem of Gut microbiome atlas model msp_1142, a genome-scale metabolic model of unclassified Atopobiaceae (metagenomic species pangenome msp_1142). It holds 21 reactions.
The model file names no subsystems; reactions are grouped by the subsystem or pathway that their identifiers have in BiGG, VMH, KEGG or MetaCyc, so a group may be only a fragment of its pathway.

1. serine O-acetyltransferase (rxn00423), EC 2.3.1.30
   Acetyl-CoA + L-Serine => CoA + O-Acetyl-L-serine  (cytosol)

2. O3-Acetyl-L-serine acetate-lyase (adding hydrogen sulfide) (rxn00649), EC 2.5.1.47, 2.5.1.65, 4.2.99.8
   H2S + O-Acetyl-L-serine => Acetate + H+ + L-Cysteine  (cytosol)

3. O-Acetyl-L-homoserine succinate-lyase (adding cysteine) (rxn02302), EC 2.5.1.49, 4.2.99.9
   L-Cysteine + O-Acetyl-L-homoserine <=> Acetate + Cystathionine  (cytosol)

4. L-Cysteine L-homocysteine-lyase (deaminating) (rxn00566), EC 4.1.99.1, 4.4.1.1, 4.4.1.8
   H2O + L-Cysteine => NH3 + Pyruvate + H2S  (cytosol)

5. L-Cystine Lysteine-lyase (deaminating) (rxn01735), EC 4.4.1.1, 4.4.1.8
   H2O + L-Cystine <=> NH3 + Pyruvate + Thiocysteine  (cytosol)

6. 3-sulfolactate bisulfite-lyase (rxn07449), EC 4.4.1.24
   3-Sulfolactate <=> Pyruvate + Sulfite  (cytosol)

7. O-Acetyl-L-homoserine acetate-lyase (adding methanethiol) (rxn00952), EC 2.5.1.49, 4.2.99.8, 4.2.99.10
   H2S + O-Acetyl-L-homoserine => Acetate + H+ + Homocysteine  (cytosol)

8. 5-Methyltetrahydrofolate:L-homocysteine S-methyltransferase (rxn00693), EC 2.1.1.13, 2.1.1.14
   5-Methyltetrahydrofolate + Homocysteine => L-Methionine + Tetrahydrofolate  (cytosol)

9. ATP:L-methione S-adenosyltransferase (rxn00126), EC 2.5.1.6
   H2O + ATP + L-Methionine <=> Phosphate + PPi + S-Adenosyl-L-methionine  (cytosol)

10. S-Adenosyl-L-methionine:DNA (cytosine-5-)-methyltransferase (rxn06799), EC 2.1.1.37
   S-Adenosyl-L-methionine + DNA cytosine => S-Adenosyl-homocysteine + H+ + DNA 5-methylcytosine  (cytosol)

11. S-Adenosyl-L-homocysteine homocysteinylribohydrolase (rxn00143), EC 3.2.2.9
   H2O + S-Adenosyl-homocysteine <=> Adenine + S-Ribosylhomocysteine  (cytosol)

12. L-Cysteine:oxygen oxidoreductase (rxn00645), EC 1.13.11.20
   O2 + L-Cysteine => H+ + 3-Sulfinoalanine  (cytosol)

13. L-Cysteine:2-oxoglutarate aminotransferase (rxn00647), EC 2.6.1.3, 2.6.1.1
   2-Oxoglutarate + L-Cysteine <=> L-Glutamate + Mercaptopyruvate  (cytosol)

14. L-Cysteate:2-oxoglutarate aminotransferase (rxn01757), EC 2.6.1.1
   2-Oxoglutarate + L-Cysteate <=> L-Glutamate + 3-Sulfopyruvate  (cytosol)

15. 3-Sulfino-L-alanine:2-oxoglutarate aminotransferase (rxn01906), EC 2.6.1.1
   L-Glutamate + 3-Sulfinopyruvate => 2-Oxoglutarate + 3-Sulfinoalanine  (cytosol)

16. 3-Mercaptolactate:NAD+ oxidoreductase (rxn02228), EC 1.1.1.27
   NADH + H+ + Mercaptopyruvate => NAD + 3-Mercaptolactate  (cytosol)

17. Acetyl-CoA:L-homoserine O-acetyltransferase (rxn01303), EC 2.3.1.31
   Acetyl-CoA + L-Homoserine => CoA + O-Acetyl-L-homoserine  (cytosol)

18. O-Acetyl-L-homoserine acetate-lyase (adding methanethiol) (rxn06078), EC 2.5.1.49
   H2S2O3 + O-Acetyl-L-homoserine + trdrd => Acetate + Sulfite + Homocysteine + trdox  (cytosol)

19. Succinyl-CoA:L-homoserine O-succinyltransferase (rxn01304), EC 2.3.1.46
   Succinyl-CoA + L-Homoserine => CoA + O-Succinyl-L-homoserine  (cytosol)

20. S-Adenosylmethioninamine:putrescine 3-aminopropyltransferase (rxn01406), EC 2.5.1.16
   Putrescine + S-Adenosylmethioninamine => H+ + 5-Methylthioadenosine + Spermidine  (cytosol)

21. S-Adenosylmethioninamine:putrescine 3-aminopropyltransferase (rxn02061), EC 2.5.1.16, 2.5.1.22
   Spermidine + S-Adenosylmethioninamine => H+ + 5-Methylthioadenosine + Spermine  (cytosol)